# Protein biosynthesis > organelle translation machineries > mitochondrial ribosome

Organism: Ostreococcus lucimarinus
Source: MapMan bin assignment (Mercator4 X4, Ensembl Plants 39)

Protein biosynthesis > organelle translation machineries > mitochondrial ribosome > large subunit proteome (18):
OSTLU_32791, OSTLU_8608, MRPL15, MRPL28, OSTLU_28355, MRPL13, MRPL24, MRPL27, MRPL11, MRPL3, OSTLU_29342, PRPL12, OSTLU_9236, MRPL4, MRPL20, OSTLU_28632, PRPL10, MRPL9A

Protein biosynthesis > organelle translation machineries > mitochondrial ribosome > small subunit proteome (8):
MRPS9, MRPS16, OSTLU_8413, PRPS21, PRPS17, MRPS18, MRPS6, PRPS13

Identifier: 17.6.1
Parent bin: Protein biosynthesis > organelle translation machineries
Child terms with annotated genes: Protein biosynthesis > organelle translation machineries > mitochondrial ribosome > large subunit proteome (18); Protein biosynthesis > organelle translation machineries > mitochondrial ribosome > small subunit proteome (8)
